Organism: Methanothermococcus okinawensis IH1, genome GCF_000179575.2 (Euryarchaeota); 1 of 11 orthologous groups of one pathway present.

- Gld, Glucose 1-dehydrogenase (COG2303; EC 1.1.5.9): METOK_RS00950 (WP_013866372.1, 398 aa)
Not found in this genome: Gdh (COG1063), Gnl (COG3386), GntK (COG3265), GntF (COG1070), Gad (COG4948), CutA (COG1529), CutB (COG1319), CutC (COG2080), GckA (COG2379), GarK (COG1929)

Pathway or system: Non-phosphorylated Entner-Doudoroff pathway.
